Path2Models BMID000000141635: Atrazine degradation
Organism: Strongylocentrotus purpuratus
1 reaction and 1 gene.
The model assigns no subsystems; reactions are grouped by the KEGG pathway of their KEGG reaction, so a group may be only a fragment of its pathway. Arrows are two-way because the pipeline did not curate directions.

1. Urea amidohydrolase, EC 3.5.1.5
   2 H(+) + urea + H2O <-> CO(2) + 2 NH4(+)  (intracellular)
   Genes: LOC583434